Organism: Mycobacterium tuberculosis H37Ra. Proteins placed by automatic annotation (unreviewed entries).

Sub-pathway: S-methyl-5-thio-alpha-D-ribose 1-phosphate from S-methyl-5'-thioadenosine (phosphorylase route)
Step 1 of 1: S-methyl-5'-thioadenosine phosphorylase (EC 2.4.2.28). Genes: pnp (MRA_0542, A5TZR5)
  S-methyl-5'-thioadenosine + phosphate = 5-(methylsulfanyl)-alpha-D-ribose 1-phosphate + adenine [RHEA:11852]

Pathway: L-methionine biosynthesis via salvage pathway (amino-acid biosynthesis) in Mycobacterium tuberculosis H37Ra.
